# Phytohormone action > cytokinin > perception and signal transduction > signalling pathway activator (CKI1)

Organism: Magnolia biondii
Source: MapMan bin assignment (PLAZA 5.0)

Genes assigned to this bin (1):
- MBI19_g17403_MAGBIO

Identifier: 11.4.2.3
Parent bin: Phytohormone action > cytokinin > perception and signal transduction
